Biotin biosynthesis in Vibrio albus

Class: Cofactor biosynthesis. Proteins placed by automatic annotation (unreviewed entries).

Sub-pathway: 7,8-diaminononanoate from 8-amino-7-oxononanoate (SAM route)
Step 1 of 1: adenosylmethionine--8-amino-7-oxononanoate transaminase (EC 2.6.1.62). Genes: bioA (DI392_06805, A0A2U3BAW0)
  (8S)-8-amino-7-oxononanoate + S-adenosyl-L-methionine = S-adenosyl-4-methylsulfanyl-2-oxobutanoate + (7R,8S)-7,8-diammoniononanoate [RHEA:16861]

Sub-pathway: biotin from 7,8-diaminononanoate
Step 1 of 2: dethiobiotin synthase (EC 6.3.3.3). Genes: bioD (DI392_06825, A0A2U3BAT4)
  (7R,8S)-7,8-diammoniononanoate + CO2 + ATP = (4R,5S)-dethiobiotin + ADP + phosphate + 3 H(+) [RHEA:15805]
Step 2 of 2: biotin synthase (EC 2.8.1.6). Genes: bioB (DI392_06810, A0A2U3BAZ8)
  (4R,5S)-dethiobiotin + (sulfur carrier)-SH + 2 reduced [2Fe-2S]-[ferredoxin] + 2 S-adenosyl-L-methionine = (sulfur carrier)-H + biotin + 2 5'-deoxyadenosine + 2 L-methionine + 2 oxidized [2Fe-2S]-[ferredoxin] [RHEA:22060]

Not placed at a step:
Member: malonyl-[acyl-carrier protein] O-methyltransferase (EC 2.1.1.197). Genes: bioC (DI392_06820, A0A2U3BBP4)
  malonyl-[ACP] + S-adenosyl-L-methionine = malonyl-[ACP] methyl ester + S-adenosyl-L-homocysteine [RHEA:17105]
Member: 8-amino-7-oxononanoate synthase (EC 2.3.1.47). Genes: bioF (DI392_06815, A0A2U3BB02)
  6-carboxyhexanoyl-[ACP] + L-alanine + H(+) = (8S)-8-amino-7-oxononanoate + holo-[ACP] + CO2 [RHEA:42288]
Member: pimeloyl-[acyl-carrier protein] methyl ester esterase (EC 3.1.1.85). Genes: bioH (DI392_12155, A0A2U3B8L2)
  6-carboxyhexanoyl-[ACP] methyl ester + H2O = 6-carboxyhexanoyl-[ACP] + methanol + H(+) [RHEA:42700]
